Organism: Microbacterium oxydans. Proteins placed by automatic annotation (unreviewed entries).

Sub-pathway: L-kynurenine from L-tryptophan
Step 1 of 2: tryptophan 2,3-dioxygenase (EC 1.13.11.11). Genes: kynA (RS83_01483, A0A0F0L9N8)
  L-tryptophan + O2 = N-formyl-L-kynurenine [RHEA:24536]

Pathway: L-tryptophan degradation via kynurenine pathway (amino-acid degradation) in Microbacterium oxydans.
